Organism: Epilithonimonas vandammei. Proteins placed by automatic annotation (unreviewed entries).

Sub-pathway: L-serine from 3-phospho-D-glycerate
Step 2 of 3: phosphoserine transaminase (EC 2.6.1.52). Genes: serC (EIB74_09125, A0A3G8YCD9)
  O-phospho-L-serine + 2-oxoglutarate = 3-phosphooxypyruvate + L-glutamate [RHEA:14329]
  4-(phosphooxy)-L-threonine + 2-oxoglutarate = (R)-3-hydroxy-2-oxo-4-phosphooxybutanoate + L-glutamate [RHEA:16573]

Pathway: L-serine biosynthesis (amino-acid biosynthesis) in Epilithonimonas vandammei.
